DTDP-L-rhamnose biosynthesis in Sutterella parvirubra YIT 11816

Class: Carbohydrate biosynthesis. Proteins placed by automatic annotation (unreviewed entries).

Member: dTDP-4-dehydrorhamnose 3,5-epimerase (EC 5.1.3.13). Genes: HMPREF9440_00278 (H3KC28)
  dTDP-4-dehydro-6-deoxy-alpha-D-glucose = dTDP-4-dehydro-beta-L-rhamnose [RHEA:16969]
Member: dTDP-4-dehydrorhamnose reductase (EC 1.1.1.133). Genes: HMPREF9440_00279 (H3KC29)
  dTDP-beta-L-rhamnose + NADP(+) = dTDP-4-dehydro-beta-L-rhamnose + NADPH + H(+) [RHEA:21796]
